Organism: Eleutherodactylus coqui. Proteins placed by automatic annotation (unreviewed entries).

Sub-pathway: D-glucuronate from myo-inositol
Step 1 of 1: inositol oxygenase (EC 1.13.99.1). Genes: GDO78_005607 (A0A8J6KI04)
  myo-inositol + O2 = D-glucuronate + H2O + H(+) [RHEA:23696]

Pathway: myo-inositol degradation into D-glucuronate (polyol metabolism) in Eleutherodactylus coqui.
